Polyprenyl Metabolism in Kordiimonas lacus S3 22
Subsystem of EMBL GEMs Kordiimonas lacus S3 22, a genome-scale metabolic model of Kordiimonas lacus S3 22. It holds 3 reactions and 2 genes.
The model file names no subsystems; reactions are grouped by the subsystem or pathway that their identifiers have in BiGG, VMH, KEGG or MetaCyc, so a group may be only a fragment of its pathway.

1. Decaprenyl synthase (DPPS), EC 2.5.1.91
   Farnesyl diphosphate + 7 Isopentenyl diphosphate -> 7 Diphosphate + All trans Decaprenyl diphosphate  (cytosol)
   Genes: WP_068306083.1

2. Undecaprenyl-diphosphate synthase (UDPDPS)
   Isopentenyl diphosphate + All trans Decaprenyl diphosphate -> Diphosphate + Undecaprenyl diphosphate  (cytosol)
   Genes: WP_068306083.1

3. 2C-methyl-D-erythritol 2,4 cyclodiphosphate dehydratase (MECDPDH)
   2-C-methyl-D-erythritol 2,4-cyclodiphosphate + H+ -> 1-hydroxy-2-methyl-2-(E)-butenyl 4-diphosphate + H2O  (cytosol)
   Genes: WP_068307919.1

Genes: WP_068306083.1, WP_068307919.1